7-cyano-7-deazaguanine biosynthesis in Legionella beliardensis

Class: Purine metabolism. Proteins placed by automatic annotation (unreviewed entries).

Member: 6-carboxytetrahydropterin synthase (EC 4.1.2.50). Genes: NCTC13315_02752 (A0A378I4Q0)
  7,8-dihydroneopterin 3'-triphosphate + H2O = 6-carboxy-5,6,7,8-tetrahydropterin + triphosphate + acetaldehyde + 2 H(+) [RHEA:27966]
Member: 7-carboxy-7-deazaguanine synthase (EC 4.3.99.3). Genes: nrdG (NCTC13315_02364, A0A378I3Q3)
  6-carboxy-5,6,7,8-tetrahydropterin + H(+) = 7-carboxy-7-carbaguanine + NH4(+) [RHEA:27974]
